Organism: Zhongshania aliphaticivorans. Proteins placed by automatic annotation (unreviewed entries).

Sub-pathway: (S)-dihydroorotate from bicarbonate
Step 1 of 3: carbamoyl-phosphate synthase (glutamine-hydrolyzing) (EC 6.3.5.5); glutaminase (EC 3.5.1.2). Genes: carA (IHBHHGIJ_00322, A0A5S9N526)
  hydrogencarbonate + L-glutamine + 2 ATP + H2O = carbamoyl phosphate + L-glutamate + 2 ADP + phosphate + 2 H(+) [RHEA:18633]
  L-glutamine + H2O = L-glutamate + NH4(+) [RHEA:15889]
Step 1 of 3: carbamoyl-phosphate synthase (glutamine-hydrolyzing) (EC 6.3.5.5); carbamoyl-phosphate synthase (ammonia) (EC 6.3.4.16). Genes: carB (IHBHHGIJ_00323, A0A5S9MXB3)
  hydrogencarbonate + L-glutamine + 2 ATP + H2O = carbamoyl phosphate + L-glutamate + 2 ADP + phosphate + 2 H(+) [RHEA:18633]
  hydrogencarbonate + NH4(+) + 2 ATP = carbamoyl phosphate + 2 ADP + phosphate + 2 H(+) [RHEA:18029]
Step 2 of 3: aspartate carbamoyltransferase (EC 2.1.3.2). Genes: pyrB (IHBHHGIJ_03099, A0A5S9QJ10)
  carbamoyl phosphate + L-aspartate = N-carbamoyl-L-aspartate + phosphate + H(+) [RHEA:20013]
Step 3 of 3: dihydroorotase (EC 3.5.2.3). Genes: pyrC (IHBHHGIJ_00415, A0A5S9N1A8)
  (S)-dihydroorotate + H2O = N-carbamoyl-L-aspartate + H(+) [RHEA:24296]

Sub-pathway: orotate from (S)-dihydroorotate (quinone route)
Step 1 of 1: dihydroorotate dehydrogenase (quinone) (EC 1.3.5.2). Genes: pyrD (IHBHHGIJ_01228, A0A5S9NAY7)
  (S)-dihydroorotate + a quinone = orotate + a quinol [RHEA:30187]

Sub-pathway: UMP from orotate
Step 1 of 2: orotate phosphoribosyltransferase (EC 2.4.2.10). Genes: pyrE (IHBHHGIJ_03523, A0A5S9PFB3)
  orotidine 5'-phosphate + diphosphate = orotate + 5-phospho-alpha-D-ribose 1-diphosphate [RHEA:10380]
Step 2 of 2: orotidine-5'-phosphate decarboxylase (EC 4.1.1.23). Genes: pyrF (IHBHHGIJ_01139, A0A5S9NA73)
  orotidine 5'-phosphate + H(+) = UMP + CO2 [RHEA:11596]

Pathway: UMP biosynthesis via de novo pathway (pyrimidine metabolism) in Zhongshania aliphaticivorans.
